Beta-alanine biosynthesis in Caenorhabditis brenneri

Class: Amino-acid biosynthesis. Proteins placed by automatic annotation (unreviewed entries).

Member: dihydropyrimidine dehydrogenase (NADP(+)) (EC 1.3.1.2). Genes: Cbn-dpyd-1 (CAEBREN_23528, G0M8Q1)
  5,6-dihydrouracil + NADP(+) = uracil + NADPH + H(+) [RHEA:18093]
